# Cobalamin transport and metabolism - Kutzneria buriramensis
KEGG pathway kbr04980
Organism: Kutzneria buriramensis (Prokaryotes > Bacteria > Actinomycetota > Kutzneria)
Genes are placed on KEGG's reference pathway by orthology. The organism may not use every step.
Only part of this genome's gene assignments is listed here.
Class: Organismal Systems > Digestive system

Interactions and regulation (reference wiring, genes placed by orthology)
- Key: -> activation, -| inhibition, => induced expression, =| repressed expression, --- binding, -+- dissociation, ..> indirect effect, -/- lost interaction, ... state change.
- Cobamide coenzyme -> Q4V65_42285 [MUT]
- Cobamide coenzyme --- meaB
- meaB --- Q4V65_42285 [MUT]

Genes
- metH (Q4V65_07845): 5-methyltetrahydrofolate--homocysteine methyltransferase [K00548; EC 2.1.1.13]
- Q4V65_42285: methylmalonyl-CoA mutase family protein [K01847; EC 5.4.99.2]
- meaB (Q4V65_32185): GTPase [K07588; EC 3.6.5.-]
- meaB (Q4V65_42275): GTPase [K07588; EC 3.6.5.-]
